Amino acid metabolism > degradation > gamma-aminobutyrate (GABA) > gamma-aminobutyric acid pyruvate transaminase
Brassica napus, MapMan bin assignment (PLAZA 5.0)

Identifier: 4.2.2.1
Parent bin: Amino acid metabolism > degradation > gamma-aminobutyrate (GABA)

Genes assigned to this bin (5):
A01p32960, A05p26600, A05p26630, C01p42030, C05p41220
